Corynebacterium-Pseudopelargi (paromita98/RECONSTRUCTION-OF-GENOME-SCALE-METABOLIC-MODEL): toluene degradation to 2-hydroxypentadienoate (via toluene-cis-diol)
Organism: Corynebacterium pseudopelargi
6 reactions.

1. Catechol:oxygen 2,3-oxidoreductase(decyclizing) (rxn00587_c0), EC 1.13.11.2
   O2 + Catechol => H+ + 2-Hydroxymuconic semialdehyde  (cytosol)

2. 3-Methylcatechol:oxygen 2,3-oxidoreductase(decyclizing) (rxn02861_c0), EC 1.13.11.2
   O2 + 3-Methylcatechol => H+ + 2-Hydroxy-6-oxo-hept-2,4-dienoate  (cytosol)

3. 4-Methylcatechol:oxygen 2,3-oxidoreductase(decyclizing) (rxn03607_c0), EC 1.13.11.2
   O2 + 4-Methylcatechol => H+ + 2-Hydroxy-5-methyl-cis,cis-muconic semialdehyde  (cytosol)

4. rxn03704 (rxn03704_c0), EC 1.13.11.2
   O2 + 3-Vinylcatechol => H+ + 2-Hydroxy-6-oxoocta-2,4,7-trienoate  (cytosol)

5. rxn03706 (rxn03706_c0), EC 1.13.11.2
   O2 + 4-Chlorocatechol => H+ + 5-Chloro-2-hydroxymuconic semialdehyde  (cytosol)

6. 2,3-dihydroxybenzenesulfonate 2,3-dioxygenase (rxn07602_c0), EC 1.13.11.2
   H2O + O2 + 3-Sulfocatechol => 2 H+ + Sulfite + 2-Hydroxymuconate  (cytosol)